Arginine and proline metabolism in Lactobacillus parabrevis ATCC 53295
Subsystem of AGORA2 Lactobacillus parabrevis ATCC 53295, a genome-scale metabolic model of Lactobacillus parabrevis ATCC 53295, version 2.01. It holds 6 reactions and 5 genes.
Reactions are grouped by the subsystem they have in other AGORA2 strains.

reaction | equation | compartment | EC | gene rule | PMID
5DOAN: 5-deoxyadenosine nuclosidase | 5-Deoxyadenosine + H2O => 5-deoxyribose + Adenine | cytoplasm | - | - | -
CBMK: Carbamate kinase | ATP + CO2 + Ammonium => ADP + Carbamoyl phosphate + 2 H+ | cytoplasm | - | F810_RS0106315 or F810_RS0111865 | -
EHGLAT: L-Erythro-4-Hydroxyglutamate:2-Oxoglutarate Aminotransferase | 2-Oxoglutarate + erythro-4-hydroxy-L-glutamate(1-) => 4-hydroxy-2-oxoglutarate(2-) + L-glutamate | cytoplasm | 2.6.1.1 | F810_RS0105880 | -
MTAN: methylthioadenosine nucleosidase | 5-Methylthioadenosine + H2O => 5-Methylthio-D-ribose + Adenine | cytoplasm | 3.2.2.16 | F810_RS0103395 and F810_RS0103395 | -
P5CRyr: L-ProlineNADP+ 5-oxidoreductase | NADP+ + L-proline <=> 1-Pyrroline-5-carboxylate + 2 H+ + NADPH | cytoplasm | 1.5.1.2 | F810_RS0109500 | -
PRO1x: L-ProlineNAD+ 5-Oxidoreductase | NAD+ + L-proline => 1-Pyrroline-5-carboxylate + 2 H+ + NADH | cytoplasm | 1.5.1.2, 1.5.99.8 | F810_RS0109500 | -

Genes: F810_RS0106315, F810_RS0111865, F810_RS0105880, F810_RS0103395, F810_RS0109500